Pathway: Sphingolipid metabolism - Mycobacterium shottsii
KEGG pathway msho00600
Organism: Mycobacterium shottsii (Prokaryotes > Bacteria > Actinomycetota > Mycobacterium)
Genes are placed on KEGG's reference pathway by orthology. The organism may not use every step.
Class: Metabolism > Lipid metabolism

[Reactions]
- N-Acylsphingosine => Sphingosine. N-Acylsphingosine + H2O <=> Fatty acid + Sphingosine (R01494, EC 3.5.1.23). Catalysed by neutral ceramidase: MSHO_27820.
- Dihydroceramide => Sphinganine. Dihydroceramide + H2O <=> Fatty acid + Sphinganine (R06518, EC 3.5.1.23). Catalysed by neutral ceramidase: MSHO_27820.
- Phytoceramide => Phytosphingosine. Phytoceramide + H2O <=> Fatty acid + Phytosphingosine (R06528, EC 3.5.1.23). Catalysed by neutral ceramidase: MSHO_27820.
- Sphingomyelin => N-Acylsphingosine. Sphingomyelin + H2O <=> N-Acylsphingosine + Choline phosphate (R02541, EC 3.1.4.12). Catalysed by sphingomyelin phosphodiesterase: spmT (MSHO_56980).

[Compounds on the reference map, across all species]
L-Serine; Palmitoyl-CoA; N-Acylsphingosine; Sphingosine; Ethanolamine phosphate; Sphingomyelin; Sphinganine; Sphinganine 1-phosphate; Glucosylceramide; Lactosylceramide; Psychosine; Galactosylceramide; 3-Dehydrosphinganine; Ceramide 1-phosphate; D-Glucosylsphingosine; Globoside; Lactosylceramide sulfate; Sphingosyl-phosphocholine; GM3; alpha-D-Galactosyl-(1->4)-beta-D-galactosyl-(1->4)-beta-D-glucosyl-(1<->1)-ceramide; N-Acetyl-D-galactosaminyl-(N-acetylneuraminyl)-D-galactosyl-D-glucosylceramide; D-Galactosyl-N-acetyl-D-galactosaminyl-(N-acetylneuraminyl)-D-galactosyl-D-glucosylceramide; Ceramide 2-aminoethylphosphonate; Ceramide phosphoethanolamine; Sphingosine 1-phosphate; Sulfatide; Digalactosylceramide; Digalactosylceramide sulfate; GM4; GA2; GA1; Dihydroceramide; Phytosphingosine; Phytoceramide; Gangliotriaosylceramide-II3 sulfate

[Related pathways]
- Glycine, serine and threonine metabolism
